Oxidative Phosphorylation in Actibacterium mucosum KCTC 23349
Subsystem of EMBL GEMs Actibacterium mucosum KCTC 23349, a genome-scale metabolic model of Actibacterium mucosum KCTC 23349. It holds 19 reactions and 22 genes.
The model file names no subsystems; reactions are grouped by the subsystem or pathway that their identifiers have in BiGG, VMH, KEGG or MetaCyc, so a group may be only a fragment of its pathway.

- Glycerol 3-phosphate + Ubiquinone-8 -> Dihydroxyacetone phosphate + Ubiquinol-8 in the cytosol. Glycerol-3-phosphate dehydrogenase (ubiquinone-8), encoded by WP_035260934.1.
- Ubiquinone-8 [cytosol] + D-Glucose [periplasm] + H2O [periplasm] -> Ubiquinol-8 [cytosol] + D-Gluconate [periplasm] + H+ [periplasm]. Glucose dehydrogenase (ubiquinone-8 as acceptor) (periplasm), encoded by WP_035255398.1.
- L-Lactate + Ubiquinone-8 -> Pyruvate + Ubiquinol-8 in the cytosol. L-Lactate dehydrogenase (ubiquinone) (EC 1.1.2.3), encoded by WP_035261905.1 or WP_081805512.1.
- H2O + Pyruvate + Ubiquinone-8 -> Acetate + CO2 + Ubiquinol-8 in the cytosol. Pyruvate oxidase, encoded by WP_035260542.1.
- L-Lactate + Menaquinone 8 -> Menaquinol 8 + Pyruvate in the cytosol. L-Lactate dehydrogenase (menaquinone) (EC 1.1.2.3), encoded by WP_035261905.1 or WP_081805512.1.
- H+ + Menaquinone 8 + NADH -> Menaquinol 8 + NAD+ in the cytosol. NADH dehydrogenase (menaquinone-8 & 0 protons), encoded by WP_035255867.1 or WP_081805402.1.
- H+ + NADH + Ubiquinone-8 -> NAD+ + Ubiquinol-8 in the cytosol. NADH dehydrogenase (ubiquinone-8 ), encoded by WP_035260043.1 or WP_081805402.1.
- H+ + NADPH + Ubiquinone-8 -> NADP+ + Ubiquinol-8 in the cytosol. NADPH Quinone Reductase (Ubiquinone-8), encoded by WP_035256281.1.
- H+ + Menaquinone 8 + NADPH -> Menaquinol 8 + NADP+ in the cytosol. NADPH Quinone Reductase (Menaquinone-8), encoded by WP_035255867.1.
- NAD+ + NADPH -> NADH + NADP+ in the cytosol. NAD transhydrogenase (EC 1.6.1.3), encoded by WP_035259600.1 and WP_035259864.1.
- 5 H+ + 3 NADH + Nitrite -> 2 H2O + 3 NAD+ + Ammonium in the cytosol. Nitrite Reductase (NADH) (EC 1.7.1.4), encoded by WP_035255279.1 and WP_035255282.1.
- H+ + NADPH + Ubiquinone -> NADP+ + Ubiquinol in the cytosol. QRr, encoded by WP_035261677.1.
- NADH [cytosol] + NADP+ [cytosol] + 2 H+ [extracellular space] -> 2 H+ [cytosol] + NAD+ [cytosol] + NADPH [cytosol]. NAD(P) transhydrogenase (EC 1.6.1.1), encoded by WP_035259600.1 and WP_035259864.1.
- NADH [cytosol] + NADP+ [cytosol] + 2 H+ [periplasm] -> 2 H+ [cytosol] + NAD+ [cytosol] + NADPH [cytosol]. NAD(P) transhydrogenase (periplasm) (EC 1.6.1.1), encoded by WP_035259600.1 and WP_035259864.1.
- H+ + NADPH + Oxidized thioredoxin -> NADP+ + Reduced thioredoxin in the cytosol. Thioredoxin reductase (NADPH) (EC 1.8.1.9), encoded by WP_035255835.1 or WP_035256965.1 or WP_035260418.1 or (WP_035255497.1 and WP_035260418.1) or (WP_035255835.1 and WP_035260418.1).
- 2 H+ [cytosol] + 2 Ferricytochrome c [cytosol] + Ubiquinol [cytosol] -> 2 H+ [extracellular space] + 2 Ferrocytochrome c C42H53FeN8O6S2 [cytosol] + Ubiquinone [cytosol]. CYO1a, no gene assigned.
- 0.5 O2 + 2 Ferrocytochrome c C42H53FeN8O6S2 -> H2O + 2 Ferricytochrome c in the cytosol. CYO1b, encoded by WP_035258154.1 and WP_035258160.1 and WP_035258757.1 and WP_035262300.1.
- 2-Demethylmenaquinone 8 + H+ + NADH -> 2-Demethylmenaquinol 8 + NAD+ in the cytosol. NADH dehydrogenase (demethylmenaquinone-8 & 0 protons), encoded by WP_081805402.1.
- 2-Demethylmenaquinol 8 [cytosol] + H+ [extracellular space] + Trimethylamine N-oxide [extracellular space] -> 2-Demethylmenaquinone 8 [cytosol] + H2O [extracellular space] + Trimethylamine [extracellular space]. Trimethylamine N-oxide reductase (demethylmenaquinol 8), no gene assigned.

Genes: WP_035258154.1, WP_035258160.1, WP_035258757.1, WP_035262300.1, WP_035260934.1, WP_035255398.1, WP_035261905.1, WP_081805512.1, WP_035255867.1, WP_081805402.1, WP_035260043.1, WP_035256281.1, WP_035259600.1, WP_035259864.1, WP_035255279.1, WP_035255282.1, WP_035260542.1, WP_035261677.1, WP_035255835.1, WP_035256965.1, WP_035260418.1, WP_035255497.1